One subsystem of Psychrobacter_glaciei_S2_bc02__testmultiplegenomes_RAST_fbamodel_SEED_model (TheMEMOLab/SalmonMicrobialGenomeAtlas_SMGA), a genome-scale metabolic model of Psychrobacter glaciei: 6 reactions and 21 genes.
The model file names no subsystems; reactions are grouped by the subsystem or pathway that their identifiers have in BiGG, VMH, KEGG or MetaCyc, so a group may be only a fragment of its pathway.

1. acetaldehyde:NAD+ oxidoreductase (CoA-acetylating), EC 1.2.1.10
   NAD + CoA + Acetaldehyde ⇌ NADH + Acetyl-CoA + H+  (cytosol_0)
   Genes: Psychrobacter_glaciei_S2_bc02__testmultiplegenomes.RAST.CDS.624 or Psychrobacter_glaciei_S2_bc02__testmultiplegenomes.RAST.CDS.351 or Psychrobacter_glaciei_S2_bc02__testmultiplegenomes.RAST.CDS.1864 or Psychrobacter_glaciei_S2_bc02__testmultiplegenomes.RAST.CDS.1812

2. Succinyl-CoA:acetyl-CoA C-acyltransferase, EC 2.3.1.-, 2.3.1.16, 2.3.1.174
   Acetyl-CoA + 5 H+ + Succinyl-CoA → CoA + 3-Oxoadipyl-CoA  (cytosol_0)
   Genes: Psychrobacter_glaciei_S2_bc02__testmultiplegenomes.RAST.CDS.8 or Psychrobacter_glaciei_S2_bc02__testmultiplegenomes.RAST.CDS.258

3. (S)-3-hydroxyacyl-CoA:NAD+ oxidoreductase, EC 1.1.1.157, 1.1.1.35
   NAD + 4 H+ + (3S)-3-Hydroxyadipyl-CoA ⇌ NADH + 3-Oxoadipyl-CoA  (cytosol_0)
   Genes: (Psychrobacter_glaciei_S2_bc02__testmultiplegenomes.RAST.CDS.7 or Psychrobacter_glaciei_S2_bc02__testmultiplegenomes.RAST.CDS.1636 or Psychrobacter_glaciei_S2_bc02__testmultiplegenomes.RAST.CDS.300 or Psychrobacter_glaciei_S2_bc02__testmultiplegenomes.RAST.CDS.904 or Psychrobacter_glaciei_S2_bc02__testmultiplegenomes.RAST.CDS.905 or Psychrobacter_glaciei_S2_bc02__testmultiplegenomes.RAST.CDS.1637) and (Psychrobacter_glaciei_S2_bc02__testmultiplegenomes.RAST.CDS.904 or Psychrobacter_glaciei_S2_bc02__testmultiplegenomes.RAST.CDS.905)

4. L Phenylalanine tetrahydrobiopterin oxygen oxidoreductase 4 hydroxylating, EC 1.14.16.1
   O2 + L-Phenylalanine + Tetrahydrobiopterin → H2O + L-Tyrosine + Dihydrobiopterin  (cytosol_0)
   Genes: Psychrobacter_glaciei_S2_bc02__testmultiplegenomes.RAST.CDS.213

5. L-Phenylalanine:2-oxoglutarate aminotransferase, EC 2.6.1.1, 2.6.1.5, 2.6.1.57
   2-Oxoglutarate + L-Phenylalanine ⇌ L-Glutamate + Phenylpyruvate  (cytosol_0)
   Genes: Psychrobacter_glaciei_S2_bc02__testmultiplegenomes.RAST.CDS.210 or Psychrobacter_glaciei_S2_bc02__testmultiplegenomes.RAST.CDS.1036 or (Psychrobacter_glaciei_S2_bc02__testmultiplegenomes.RAST.CDS.170 and (Psychrobacter_glaciei_S2_bc02__testmultiplegenomes.RAST.CDS.1598 or Psychrobacter_glaciei_S2_bc02__testmultiplegenomes.RAST.CDS.1599)) or (Psychrobacter_glaciei_S2_bc02__testmultiplegenomes.RAST.CDS.695 or Psychrobacter_glaciei_S2_bc02__testmultiplegenomes.RAST.CDS.1052)

6. Phenylpyruvate:oxygen oxidoreductase (hydroxylating,decarboxylating), EC 1.13.11.27
   O2 + Phenylpyruvate → CO2 + 2-Hydroxyphenylacetate  (cytosol_0)
   Genes: Psychrobacter_glaciei_S2_bc02__testmultiplegenomes.RAST.CDS.212

Genes: Psychrobacter_glaciei_S2_bc02__testmultiplegenomes.RAST.CDS.624, Psychrobacter_glaciei_S2_bc02__testmultiplegenomes.RAST.CDS.351, Psychrobacter_glaciei_S2_bc02__testmultiplegenomes.RAST.CDS.1864, Psychrobacter_glaciei_S2_bc02__testmultiplegenomes.RAST.CDS.1812, Psychrobacter_glaciei_S2_bc02__testmultiplegenomes.RAST.CDS.212, Psychrobacter_glaciei_S2_bc02__testmultiplegenomes.RAST.CDS.213, Psychrobacter_glaciei_S2_bc02__testmultiplegenomes.RAST.CDS.7, Psychrobacter_glaciei_S2_bc02__testmultiplegenomes.RAST.CDS.1636, Psychrobacter_glaciei_S2_bc02__testmultiplegenomes.RAST.CDS.300, Psychrobacter_glaciei_S2_bc02__testmultiplegenomes.RAST.CDS.904, Psychrobacter_glaciei_S2_bc02__testmultiplegenomes.RAST.CDS.905, Psychrobacter_glaciei_S2_bc02__testmultiplegenomes.RAST.CDS.1637, Psychrobacter_glaciei_S2_bc02__testmultiplegenomes.RAST.CDS.8, Psychrobacter_glaciei_S2_bc02__testmultiplegenomes.RAST.CDS.258, Psychrobacter_glaciei_S2_bc02__testmultiplegenomes.RAST.CDS.210, Psychrobacter_glaciei_S2_bc02__testmultiplegenomes.RAST.CDS.1036, Psychrobacter_glaciei_S2_bc02__testmultiplegenomes.RAST.CDS.170, Psychrobacter_glaciei_S2_bc02__testmultiplegenomes.RAST.CDS.1598, Psychrobacter_glaciei_S2_bc02__testmultiplegenomes.RAST.CDS.1599, Psychrobacter_glaciei_S2_bc02__testmultiplegenomes.RAST.CDS.695, Psychrobacter_glaciei_S2_bc02__testmultiplegenomes.RAST.CDS.1052

Subsystem: Phenylalanine metabolism